Organism: Coffea canephora
Source: MapMan bin assignment (PLAZA 5.0)

Genes assigned to this bin (1):
- Cc06_g23450

MapMan bin: Cell cycle organisation > DNA replication > preinitiation > MCM replicative DNA helicase complex > component MCM5
Identifier: 13.2.1.2.4
Parent bin: Cell cycle organisation > DNA replication > preinitiation > MCM replicative DNA helicase complex
